Organism: Aeromonas lusitana. Proteins placed by automatic annotation (unreviewed entries).

Sub-pathway: pyridoxine 5'-phosphate from D-erythrose 4-phosphate
Step 1 of 5: erythrose-4-phosphate dehydrogenase (EC 1.2.1.72). Genes: epd (CUC44_19510, A0A2M8H4N3)
  D-erythrose 4-phosphate + NAD(+) + H2O = 4-phospho-D-erythronate + NADH + 2 H(+) [RHEA:12056]
Step 2 of 5: 4-phosphoerythronate dehydrogenase (EC 1.1.1.290). Genes: pdxB (CUC44_06220, A0A2M8HCJ7)
  4-phospho-D-erythronate + NAD(+) = (R)-3-hydroxy-2-oxo-4-phosphooxybutanoate + NADH + H(+) [RHEA:18829]
Step 3 of 5: phosphoserine transaminase (EC 2.6.1.52). Genes: serC (CUC44_06680, A0A2M8HBL4)
  4-(phosphooxy)-L-threonine + 2-oxoglutarate = (R)-3-hydroxy-2-oxo-4-phosphooxybutanoate + L-glutamate [RHEA:16573]
  O-phospho-L-serine + 2-oxoglutarate = 3-phosphooxypyruvate + L-glutamate [RHEA:14329]
Step 4 of 5: 4-hydroxythreonine-4-phosphate dehydrogenase (EC 1.1.1.262). Genes: pdxA (CUC44_01090, A0A2M8HEL8)
  4-(phosphooxy)-L-threonine + NAD(+) = 3-amino-2-oxopropyl phosphate + CO2 + NADH [RHEA:32275]
Step 5 of 5: pyridoxine 5'-phosphate synthase (EC 2.6.99.2). Genes: pdxJ (CUC44_19390, A0A2M8H4K8)
  3-amino-2-oxopropyl phosphate + 1-deoxy-D-xylulose 5-phosphate = pyridoxine 5'-phosphate + phosphate + 2 H2O + H(+) [RHEA:15265]

Pathway: pyridoxine 5'-phosphate biosynthesis (cofactor biosynthesis) in Aeromonas lusitana.
